Glycine, serine, alanine, and threonine metabolism in Pseudovibrio stylochi UST20140214 052
Subsystem of EMBL GEMs Pseudovibrio stylochi UST20140214 052, a genome-scale metabolic model of Pseudovibrio stylochi UST20140214 052. It holds 3 reactions and 3 genes.
The model file names no subsystems; reactions are grouped by the subsystem or pathway that their identifiers have in BiGG, VMH, KEGG or MetaCyc, so a group may be only a fragment of its pathway.

- L-Homoserine + NAD+ <-> L-Aspartate 4-semialdehyde + H+ + NADH in the cytosol. HSDx (EC 1.1.1.3), encoded by WP_068082206.1.
- L-Allo-threonine -> Acetaldehyde + Glycine in the cytosol. L-allo-Threonine Aldolase (EC 4.1.2.5), encoded by WP_068083052.1 or WP_068086982.1.
- L-Threonine -> Acetaldehyde + Glycine in the cytosol. Threonine aldolase (EC 4.1.2.5), encoded by WP_068083052.1 or WP_068086982.1.

Genes: WP_068082206.1, WP_068083052.1, WP_068086982.1